MapMan bin: Photosynthesis > CAM/C4 photosynthesis > phosphoenolpyruvate (PEP) carboxylase activity > regulatory PPC-phosphorylating kinase (PPCK)
Species: Chenopodium quinoa
Database: MapMan bin assignment (MapMan store resource 546)
Identifier: 1.4.1.2
Parent bin: Photosynthesis > CAM/C4 photosynthesis > phosphoenolpyruvate (PEP) carboxylase activity

Genes assigned to this bin (3):
- aur62004855-ra
- aur62015578-ra
- aur62040938-ra
